Lipoate biosynthesis in Pleurocapsa PCC 7327

Genome GCF_000317025.1 (Cyanobacteriota); 3 of 3 orthologous groups present.

- LipA, Lipoate synthase (COG0320; EC 2.8.1.8): PLE7327_RS02920 (WP_015142367.1, 309 aa), PLE7327_RS15610 (WP_015144770.1, 297 aa)
  [[Fe-S] cluster scaffold protein carrying a second [4Fe-4S](2+) cluster] + N(6)-octanoyl-L-lysyl-[protein] + 2 oxidized [2Fe-2S]-[ferredoxin] + 2 S-adenosyl-L-methionine + 4 H(+) = [[Fe-S] cluster scaffold protein] + N(6)-[(R)-dihydrolipoyl]-L-lysyl-[protein] + 4 Fe(3+) + 2 hydrogen sulfide + 2 5'-deoxyadenosine + 2 L-methionine + 2 reduced [2Fe-2S]-[ferredoxin]
- LipB, Lipoate-protein ligase B (COG0321; EC 2.3.1.181): PLE7327_RS02980 (WP_015142380.1, 228 aa)
  octanoyl-[ACP] + L-lysyl-[protein] = N(6)-octanoyl-L-lysyl-[protein] + holo-[ACP] + H(+)
- LplA, Lipoate-protein ligase A (COG0095; EC 6.3.1.20): PLE7327_RS21620 (WP_015145891.1, 318 aa)
  L-lysyl-[lipoyl-carrier protein] + (R)-lipoate + ATP = N(6)-[(R)-lipoyl]-L-lysyl-[lipoyl-carrier protein] + AMP + diphosphate + H(+)
